MAPK signaling pathway - plant - Vigna angularis (adzuki bean)
KEGG pathway var04016
Organism: Vigna angularis (adzuki bean) (Eukaryotes > Plants > Eudicots > Pea family)
Genes are placed on KEGG's reference pathway by orthology. The organism may not use every step.
Class: Environmental Information Processing > Signal transduction

Mitogen-activated protein kinase (MAPK) cascades, the evolutionarily conserved signaling modules in all eukaryotes, serve in transducing extracellular signals to the nucleus or cytoplasm for appropriate cellular responses, including cell division, differentiation, programmed cell death, and adaption to various stresses. In plant, several cascades are triggered by different biotic and abiotic stress stimuli such as pathogen infection, wounding, low temperature, drought, osmotic shock, high salinity, and reactive oxygen species. MAPK pathways also play pivotal roles in processes such as hormonal and developmental signaling. Multiple functional pathways initiated from distinct receptors often share the same kinase components while maintaining their signaling specificity. In contrast to those of animals and fungi, all the plant MAPK genes that have been reported belong to extracellular signal-regulated kinase (ERK) subfamily.

[Interactions and regulation (reference wiring, genes placed by orthology)]
The complex of 108319408 [FLS2] + 108323433 [BAK1]/108343381 [BAK1]/108343396 [BAK1] indirectly activates 108320996 [MEKK1]/108331819 [MEKK1].
108320996 [MEKK1]/108331819 [MEKK1] activates 108331641 [MKK2]/108338031 [MKK2] by phosphorylation.
108331641 [MKK2]/108338031 [MKK2] activates 108321592 [MPK4]/108347442 [MPK4] by phosphorylation.
108321592 [MPK4]/108347442 [MPK4] activates 108331172 [MKS1] group (108331172 [MKS1], 108331182 [MKS1], 108333061 [MKS1], 128193323 [MKS1]) by phosphorylation.
108331172 [MKS1] group activates 108338642 [WRKY33] group (108338642 [WRKY33], 108341502 [WRKY33], 108347033 [WRKY33], 108347540 [WRKY33]).
The complex of 108320996 [MEKK1]/108331819 [MEKK1] + 108319408 [FLS2] + 108323433 [BAK1]/108343381 [BAK1]/108343396 [BAK1] indirectly activates 108320996 [MEKK1]/108331819 [MEKK1].
108320672 [MKK4_5] activates 108320996 [MEKK1]/108331819 [MEKK1] and 108340246 [MPK3]/108321933 [MPK6] by phosphorylation.
108340246 [MPK3]/108321933 [MPK6] activates 108319442 [VIP1]/108325623 [VIP1] and 108320353 [ACS1_2_6] group (108320353 [ACS1_2_6], 108328137 [ACS1_2_6], 108346272 [ACS1_2_6], 108347299 [ACS1_2_6]) by phosphorylation.
108340246 [MPK3]/108321933 [MPK6] indirectly activates 108327983 [WRKY22] group (108327983 [WRKY22], 108347166 [WRKY22], 108320321 [WRKY29], 108347321 [WRKY29]).
108319442 [VIP1]/108325623 [VIP1] induces expression of 108341827 [PR1] group (108341827 [PR1], 108342111 [PR1], 108342391 [PR1], 108342428 [PR1], 108342448 [PR1], 108342629 [PR1], 108342638 [PR1]).
108328517 [OXI1]/108347046 [OXI1] indirectly activates 108322936 [ndk]/108322959 [ndk]/108346214 [ndk], 108340246 [MPK3]/108321933 [MPK6] and 108324342 [ANP1]/108341857 [ANP1].
108324342 [ANP1]/108341857 [ANP1] activates 108320672 [MKK4_5] by phosphorylation.
108322936 [ndk]/108322959 [ndk]/108346214 [ndk] activates 108340246 [MPK3]/108321933 [MPK6] by phosphorylation.
108335149 [TMEM222]/108337194 [TMEM222] activates 108324246 [ETR] group (108324246 [ETR], 108329096 [ETR], 108340226 [ETR], 108342970 [ETR], 108344320 [ETR], 108346097 [ETR]).
108324246 [ETR] group activates 108322444 [CTR1]/108325885 [CTR1]/108325904 [CTR1].
108322444 [CTR1]/108325885 [CTR1]/108325904 [CTR1] indirectly inhibits 108322437 [EIN2]/108325891 [EIN2].
108322444 [CTR1]/108325885 [CTR1]/108325904 [CTR1] inhibits 108335025 [MKK9]/108344878 [MKK9] by phosphorylation.
108335025 [MKK9]/108344878 [MKK9] activates 108340246 [MPK3]/108321933 [MPK6] by phosphorylation.
108340246 [MPK3]/108321933 [MPK6] activates 108319999 [EIN3] group (108319999 [EIN3], 108320001 [EIN3], 108334221 [EIN3], 108338339 [EIN3]) by phosphorylation.
108319999 [EIN3] group induces expression of 108324361 [ERF1] group (108324361 [ERF1], 108324376 [ERF1], 108324654 [ERF1], 108325570 [ERF1], 108342057 [ERF1], 108345392 [ERF1], 108347934 [ERF1], 108347935 [ERF1], 108347960 [ERF1], 128195359 [ERF1]).
108324361 [ERF1] group induces expression of 108318696 [CHIB] group (108318696 [CHIB], 108331745 [CHIB], 108334377 [CHIB], 108335194 [CHIB], 108335330 [CHIB], 128195962 [CHIB]).
108344656 [MKK3] activates 108342930 [MPK1_2]/108323284 [MPK7_14] by phosphorylation.
108342930 [MPK1_2]/108323284 [MPK7_14] indirectly induces expression of 108341827 [PR1] group.
108344656 [MKK3] activates 108321933 [MPK6] by phosphorylation.
108321933 [MPK6] inhibits 108338459 [MYC2]/108341184 [MYC2] by phosphorylation.
108338459 [MYC2]/108341184 [MYC2] represses expression of 108318696 [CHIB] group.
108342985 [XRN4]/108345882 [XRN4] indirectly inhibits 108319784 [EBF1_2] group (108319784 [EBF1_2], 108320995 [EBF1_2], 108331733 [EBF1_2], 108332135 [EBF1_2]).
108319784 [EBF1_2] group inhibits 108319999 [EIN3] group by ubiquitination.
108318900 [PYL] group (108318900 [PYL], 108327862 [PYL], 108328507 [PYL], 108331142 [PYL], 108334751 [PYL], 108337004 [PYL], 108337133 [PYL], 108338191 [PYL], 108338290 [PYL], 108343263 [PYL], 108346952 [PYL]) inhibits 108320334 [PP2C] group (108320334 [PP2C], 108329094 [PP2C], 108330552 [PP2C], 108331640 [PP2C], 108337077 [PP2C], 108337082 [PP2C], 108337951 [PP2C], 108338030 [PP2C], 108347481 [PP2C]).
108320334 [PP2C] group inhibits 108318686 [SNRK2] group (108318686 [SNRK2], 108320811 [SNRK2], 108321326 [SNRK2], 108322673 [SNRK2], 108330560 [SNRK2], 108330572 [SNRK2], 108330633 [SNRK2], 108335631 [SNRK2], 108335815 [SNRK2], 108335853 [SNRK2], 108337076 [SNRK2], 108343343 [SNRK2]) by dephosphorylation.
108318686 [SNRK2] group indirectly activates 108333684 [MAPKKK17_18]/108340035 [MAPKKK17_18]/108341638 [MAPKKK17_18].
108333684 [MAPKKK17_18]/108340035 [MAPKKK17_18]/108341638 [MAPKKK17_18] activates 108344656 [MKK3].
108331641 [MKK2]/108338031 [MKK2] activates 108321592 [MPK4]/108347442 [MPK4]/108321933 [MPK6] by phosphorylation.
108320368 [RBOH] group (108320368 [RBOH], 108323820 [RBOH], 108324033 [RBOH], 108329926 [RBOH], 108343270 [RBOH], 108347515 [RBOH], 108347516 [RBOH]) indirectly induces expression of 108328517 [OXI1]/108347046 [OXI1].
108333811 [EPF1_2]/108339196 [EPF1_2] activates 108323604 [ER] group (108323604 [ER], 108324142 [ER], 108332096 [ER], 108338441 [ER], 108343922 [ER]).
108323604 [ER] group activates 108326016 [YDA]/108345680 [YDA]/108347654 [YDA].
108326016 [YDA]/108345680 [YDA]/108347654 [YDA] activates 108320672 [MKK4_5] by phosphorylation.
108340246 [MPK3]/108321933 [MPK6] inhibits 108331150 [SPCH]/108337821 [SPCH] by phosphorylation.

[Genes]
108319408: LRR receptor-like serine/threonine-protein kinase FLS2 [K13420; EC 2.7.11.1]
108323433: BRASSINOSTEROID INSENSITIVE 1-associated receptor kinase 1-like [K13416; EC 2.7.10.1, 2.7.11.1]
108343381: BRASSINOSTEROID INSENSITIVE 1-associated receptor kinase 1 [K13416; EC 2.7.10.1, 2.7.11.1]
108343396: BRASSINOSTEROID INSENSITIVE 1-associated receptor kinase 1 isoform X1 [K13416; EC 2.7.10.1, 2.7.11.1]
108320996: mitogen-activated protein kinase kinase kinase 1 [K13414; EC 2.7.11.25]
108331819: mitogen-activated protein kinase kinase kinase 1 [K13414; EC 2.7.11.25]
108331641: mitogen-activated protein kinase kinase 2-like isoform X1 [K20603; EC 2.7.12.2]
108338031: mitogen-activated protein kinase kinase 2 [K20603; EC 2.7.12.2]
108321592: mitogen-activated protein kinase homolog MMK2 [K20600; EC 2.7.11.24]
108347442: mitogen-activated protein kinase homolog MMK2 [K20600; EC 2.7.11.24]
108331172: protein MKS1 [K20725]
108331182: protein MKS1 [K20725]
108333061: uncharacterized protein LOC108333061 [K20725]
128193323: protein MKS1 [K20725]
108338642: WRKY transcription factor WRKY24 isoform X1 [K13424]
108341502: WRKY transcription factor WRKY24 [K13424]
108347033: probable WRKY transcription factor 33 [K13424]
108347540: probable WRKY transcription factor 33 isoform X1 [K13424]
108320672: mitogen-activated protein kinase kinase 5 [K13413; EC 2.7.12.2]
108340246: mitogen-activated protein kinase 3 [K20536; EC 2.7.11.24]
108321933: mitogen-activated protein kinase homolog MMK1 [K14512; EC 2.7.11.24]
108319442: transcription factor VIP1-like [K20557]
108325623: transcription factor VIP1 [K20557]
108341827: basic form of pathogenesis-related protein 1 [K13449]
108342111: basic form of pathogenesis-related protein 1 [K13449]
108342391: pathogenesis-related protein 1 [K13449]
108342428: basic form of pathogenesis-related protein 1 [K13449]
108342448: pathogenesis-related protein 1 [K13449]
108342629: basic form of pathogenesis-related protein 1 [K13449]
108342638: basic form of pathogenesis-related protein 1 [K13449]
108327983: WRKY transcription factor 22 [K13425]
108347166: WRKY transcription factor 22 [K13425]
108320321: probable WRKY transcription factor 29 [K13426]
108347321: probable WRKY transcription factor 29 [K13426]
108320353: 1-aminocyclopropane-1-carboxylate synthase [K20772; EC 4.4.1.14]
108328137: 1-aminocyclopropane-1-carboxylate synthase 1 [K20772; EC 4.4.1.14]
108346272: 1-aminocyclopropane-1-carboxylate synthase [K20772; EC 4.4.1.14]
108347299: 1-aminocyclopropane-1-carboxylate synthase [K20772; EC 4.4.1.14]
108328517: serine/threonine-protein kinase OXI1 [K20714; EC 2.7.11.1]
108347046: serine/threonine-protein kinase OXI1 [K20714; EC 2.7.11.1]
108322936: nucleoside diphosphate kinase III, chloroplastic/mitochondrial [K00940; EC 2.7.4.6]
108322959: nucleoside diphosphate kinase 2, chloroplastic isoform X1 [K00940; EC 2.7.4.6]
108346214: nucleoside diphosphate kinase 1 [K00940; EC 2.7.4.6]
108324342: mitogen-activated protein kinase kinase kinase NPK1 [K20606; EC 2.7.11.25]
108341857: mitogen-activated protein kinase kinase kinase ANP1 [K20606; EC 2.7.11.25]
108344656: mitogen-activated protein kinase kinase 3 isoform X1 [K20607; EC 2.7.12.2]
108342930: mitogen-activated protein kinase homolog 1 [K20535; EC 2.7.11.24]
108323284: mitogen-activated protein kinase 7 [K20537; EC 2.7.11.24]
108324246: ethylene receptor 2 isoform X2 [K14509; EC 2.7.13.-]
108329096: ethylene response sensor 1 [K14509; EC 2.7.13.-]
108340226: ethylene receptor isoform X1 [K14509; EC 2.7.13.-]
108342970: ethylene receptor 2 [K14509; EC 2.7.13.-]
108344320: protein EIN4 [K14509; EC 2.7.13.-]
108346097: protein EIN4-like isoform X1 [K14509; EC 2.7.13.-]
108322444: serine/threonine-protein kinase CTR1 isoform X1 [K14510; EC 2.7.11.1]
108325885: serine/threonine-protein kinase CTR1 isoform X1 [K14510; EC 2.7.11.1]
108325904: serine/threonine-protein kinase CTR1 isoform X2 [K14510; EC 2.7.11.1]
108335149: protein RTE1-HOMOLOG isoform X1 [K20726]
108337194: protein REVERSION-TO-ETHYLENE SENSITIVITY1 [K20726]
108321136: copper-transporting ATPase RAN1 [K17686; EC 7.2.2.8]
108326819: copper-transporting ATPase PAA1, chloroplastic isoform X1 [K17686; EC 7.2.2.8]
108331738: copper-transporting ATPase PAA2, chloroplastic [K17686; EC 7.2.2.8]
108334737: probable copper-transporting ATPase HMA5 isoform X1 [K17686; EC 7.2.2.8]
108335985: probable copper-transporting ATPase HMA5 [K17686; EC 7.2.2.8]
108346225: probable copper-transporting ATPase HMA5 [K17686; EC 7.2.2.8]
108346281: copper-transporting ATPase HMA4 [K17686; EC 7.2.2.8]
108347868: copper-transporting ATPase RAN1-like isoform X1 [K17686; EC 7.2.2.8]
108335025: mitogen-activated protein kinase kinase 10 [K20604; EC 2.7.12.2]
108344878: mitogen-activated protein kinase kinase 9 [K20604; EC 2.7.12.2]
108319999: protein ETHYLENE INSENSITIVE 3 [K14514]
108320001: protein ETHYLENE INSENSITIVE 3 [K14514]
108334221: ETHYLENE INSENSITIVE 3-like 3 protein isoform X1 [K14514]
108338339: ETHYLENE INSENSITIVE 3-like 1 protein [K14514]
108322437: ethylene-insensitive protein 2 [K14513]
108325891: ethylene-insensitive protein 2 [K14513]
108319784: EIN3-binding F-box protein 1 [K14515]
108320995: EIN3-binding F-box protein 1 [K14515]
108331733: EIN3-binding F-box protein 1 [K14515]
108332135: EIN3-binding F-box protein 1 [K14515]
108342985: 5'-3' exoribonuclease 4 isoform X1 [K20553; EC 3.1.13.-]
108345882: 5'-3' exoribonuclease 4 isoform X1 [K20553; EC 3.1.13.-]
108324361: ethylene-response factor C3 [K14516]
108324376: ethylene-responsive transcription factor 1B [K14516]
108324654: ethylene-responsive transcription factor 1B [K14516]
108325570: ethylene-responsive transcription factor 1B [K14516]
108342057: ethylene-responsive transcription factor 1B [K14516]
108345392: ethylene-response factor C3 [K14516]
108347934: ethylene-responsive transcription factor 1B [K14516]
108347935: ethylene-responsive transcription factor ERF094 [K14516]
108347960: ethylene-response factor C3 [K14516]
128195359: ethylene-responsive transcription factor ERF094-like [K14516]
108318696: endochitinase [K20547; EC 3.2.1.14]
108331745: endochitinase [K20547; EC 3.2.1.14]
108334377: endochitinase [K20547; EC 3.2.1.14]
108335194: endochitinase [K20547; EC 3.2.1.14]
108335330: endochitinase [K20547; EC 3.2.1.14]
128195962: endochitinase-like [K20547; EC 3.2.1.14]
108338459: transcription factor MYC2 [K13422]
108341184: transcription factor MYC2 [K13422]
108318900: abscisic acid receptor PYL9 [K14496]
108327862: abscisic acid receptor PYL4 [K14496]
108328507: abscisic acid receptor PYL4 [K14496]
108331142: abscisic acid receptor PYL2 [K14496]
108334751: abscisic acid receptor PYR1 [K14496]
108337004: abscisic acid receptor PYL2 [K14496]
108337133: abscisic acid receptor PYR1 [K14496]
108338191: abscisic acid receptor PYL4 [K14496]
108338290: abscisic acid receptor PYL8 [K14496]
108343263: abscisic acid receptor PYL12 [K14496]
108346952: abscisic acid receptor PYL4 [K14496]
108320334: probable protein phosphatase 2C 8 [K14497; EC 3.1.3.16]
108329094: protein phosphatase 2C 37 isoform X1 [K14497; EC 3.1.3.16]
108330552: protein phosphatase 2C 77-like [K14497; EC 3.1.3.16]
108331640: protein phosphatase 2C 53 isoform X1 [K14497; EC 3.1.3.16]
108337077: protein phosphatase 2C 51 isoform X1 [K14497; EC 3.1.3.16]
108337082: protein phosphatase 2C 37 [K14497; EC 3.1.3.16]
108337951: protein phosphatase 2C 77 isoform X1 [K14497; EC 3.1.3.16]
108338030: protein phosphatase 2C 56 [K14497; EC 3.1.3.16]
108347481: probable protein phosphatase 2C 6 [K14497; EC 3.1.3.16]
108318686: serine/threonine-protein kinase SAPK7 [K14498; EC 2.7.11.1]
108320811: serine/threonine-protein kinase SRK2A [K14498; EC 2.7.11.1]
108321326: serine/threonine-protein kinase SAPK3 isoform X1 [K14498; EC 2.7.11.1]
108322673: serine/threonine-protein kinase SAPK10 [K14498; EC 2.7.11.1]
108330560: serine/threonine-protein kinase SRK2A [K14498; EC 2.7.11.1]
108330572: serine/threonine-protein kinase SRK2E [K14498; EC 2.7.11.1]
108330633: serine/threonine-protein kinase SAPK2 [K14498; EC 2.7.11.1]
108335631: serine/threonine-protein kinase SRK2E [K14498; EC 2.7.11.1]
108335815: serine/threonine-protein kinase SRK2E [K14498; EC 2.7.11.1]
108335853: serine/threonine-protein kinase SRK2A [K14498; EC 2.7.11.1]
108337076: serine/threonine-protein kinase SAPK2 [K14498; EC 2.7.11.1]
108343343: serine/threonine-protein kinase SRK2A isoform X1 [K14498; EC 2.7.11.1]
108333684: mitogen-activated protein kinase kinase kinase 18 [K20716]
108340035: mitogen-activated protein kinase kinase kinase 18 [K20716]
108341638: mitogen-activated protein kinase kinase kinase 17 [K20716]
108338322: catalase-3 isoform X2 [K03781; EC 1.11.1.6]
108342994: catalase isoform X1 [K03781; EC 1.11.1.6]
108324630: calmodulin-like protein 11 [K02183]
108328300: probable calcium-binding protein CML46 [K02183]
108328844: calmodulin-7 [K02183]
108337964: calmodulin-1 [K02183]
108338297: calcium-binding protein CP1 [K02183]
108344161: uncharacterized protein LOC108344161 [K02183]
108345688: calmodulin-1 [K02183]
108346030: calmodulin-2 isoform X1 [K02183]
108347957: calmodulin-3 [K02183]
108320368: respiratory burst oxidase homolog protein A [K13447; EC 1.6.3.-, 1.11.1.-]
108323820: respiratory burst oxidase homolog protein A [K13447; EC 1.6.3.-, 1.11.1.-]
108324033: respiratory burst oxidase homolog protein B [K13447; EC 1.6.3.-, 1.11.1.-]
108329926: respiratory burst oxidase homolog protein E isoform X1 [K13447; EC 1.6.3.-, 1.11.1.-]
108343270: respiratory burst oxidase homolog protein B [K13447; EC 1.6.3.-, 1.11.1.-]
108347515: respiratory burst oxidase homolog protein D isoform X1 [K13447; EC 1.6.3.-, 1.11.1.-]
108347516: respiratory burst oxidase homolog protein A [K13447; EC 1.6.3.-, 1.11.1.-]
108333811: protein EPIDERMAL PATTERNING FACTOR 2 [K20729]
108339196: protein EPIDERMAL PATTERNING FACTOR 2 [K20729]
108323604: LRR receptor-like serine/threonine-protein kinase ERL1 [K20718; EC 2.7.11.1]
108324142: LRR receptor-like serine/threonine-protein kinase ERL1 isoform X1 [K20718; EC 2.7.11.1]
108332096: LRR receptor-like serine/threonine-protein kinase ERECTA [K20718; EC 2.7.11.1]
108338441: LRR receptor-like serine/threonine-protein kinase ERECTA [K20718; EC 2.7.11.1]
108343922: LRR receptor-like serine/threonine-protein kinase ERL1 isoform X1 [K20718; EC 2.7.11.1]
108326016: mitogen-activated protein kinase kinase kinase YODA [K20717; EC 2.7.11.25]
108345680: mitogen-activated protein kinase kinase kinase YODA [K20717; EC 2.7.11.25]
108347654: mitogen-activated protein kinase kinase kinase YODA [K20717; EC 2.7.11.25]
108331150: transcription factor SPEECHLESS [K20558]
108337821: transcription factor SPEECHLESS [K20558]
